Cysteine and methionine metabolism - Aquirufa antheringensis
KEGG pathway aanh00270
Organism: Aquirufa antheringensis (Prokaryotes > Bacteria > Bacteroidota > Aquirufa)
Derived from the reference map by orthology, which does not show that the pathway is active here.
Class: Metabolism > Amino acid metabolism

Cysteine and methionine are sulfur-containing amino acids. Cysteine is synthesized from serine through different pathways in different organism groups. In bacteria and plants, cysteine is converted from serine (via acetylserine) by transfer of hydrogen sulfide. In animals, methionine-derived homocysteine is used as sulfur source and its condensation product with serine (cystathionine) is converted to cysteine. Cysteine is metabolized to pyruvate in multiple routes. Methionine is an essential amino acid, which animals cannot synthesize. In bacteria and plants, methionine is synthesized from aspartate. S-Adenosylmethionine (SAM), synthesized from methionine and ATP, is a methyl group donor in many important transfer reactions including DNA methylation for regulation of gene expression. SAM may also be used to regenerate methionine in the methionine salvage pathway.

Methionine biosynthesis, aspartate => homoserine => methionine (module M00017, partly present):
1) L-Aspartate => 4-Phospho-L-aspartate. ATP + L-Aspartate <=> ADP + 4-Phospho-L-aspartate (R00480, EC 2.7.2.4). Catalysed by aspartate kinase: G9X63_06930; bifunctional aspartokinase / homoserine dehydrogenase 1: thrA (G9X63_09225).
2) 4-Phospho-L-aspartate => L-Aspartate 4-semialdehyde. L-Aspartate 4-semialdehyde + Orthophosphate + NADP+ <=> 4-Phospho-L-aspartate + NADPH + H+ (R02291, EC 1.2.1.11). Catalysed by aspartate-semialdehyde dehydrogenase: G9X63_07290.
3) L-Aspartate 4-semialdehyde <=> L-Homoserine. L-Homoserine + NAD+ <=> L-Aspartate 4-semialdehyde + NADH + H+ (R01773, EC 1.1.1.3). Catalysed by bifunctional aspartokinase / homoserine dehydrogenase 1: thrA. Alternatively: L-Homoserine + NADP+ <=> L-Aspartate 4-semialdehyde + NADPH + H+ (R01775, EC 1.1.1.3). Catalysed by bifunctional aspartokinase / homoserine dehydrogenase 1: thrA.
4) L-Homoserine <=> O-Succinyl-L-homoserine. Succinyl-CoA + L-Homoserine <=> CoA + O-Succinyl-L-homoserine (R01777, EC 2.3.1.46). Catalysed by homoserine O-acetyltransferase/O-succinyltransferase: metX (G9X63_02065).
5) O-Succinyl-L-homoserine => L-Cystathionine. O-Succinyl-L-homoserine + L-Cysteine <=> L-Cystathionine + Succinate (R03260, EC 2.5.1.48). Catalysed by cystathionine gamma-synthase: G9X63_04070.
6) From the product of step 3: L-Homoserine => O-Phospho-L-homoserine. ATP + L-Homoserine <=> ADP + O-Phospho-L-homoserine (R01771, EC 2.7.1.39). Catalysed by homoserine kinase: G9X63_09230.
7) O-Phospho-L-homoserine => L-Cystathionine. Reaction R13363. No gene is listed for this step.
8) L-Cystathionine => L-Homocysteine. Reaction R01286. No gene is listed for this step.
9) L-Homocysteine => L-Methionine. 5-Methyltetrahydrofolate + L-Homocysteine <=> Tetrahydrofolate + L-Methionine (R00946, EC 2.1.1.13). Catalysed by 5-methyltetrahydrofolate--homocysteine methyltransferase: metH (G9X63_09040).

Methionine degradation (module M00035, partly present):
1) L-Methionine => S-Adenosyl-L-methionine. Orthophosphate + Diphosphate + S-Adenosyl-L-methionine <=> ATP + L-Methionine + H2O (R00177, EC 2.5.1.6). Catalysed by S-adenosylmethionine synthetase: G9X63_00835.
2) S-Adenosyl-L-methionine => S-Adenosyl-L-homocysteine. Reaction R04858. No gene is listed for this step.
3) S-Adenosyl-L-homocysteine => L-Homocysteine. S-Adenosyl-L-homocysteine + H2O <=> Adenosine + L-Homocysteine (R00192, EC 3.13.2.1). Catalysed by adenosylhomocysteinase: G9X63_03760.
4) L-Serine + L-Homocysteine => L-Cystathionine. Reaction R01290. No gene is listed for this step.

Further reactions:
- 5'-Methylthioadenosine => S-Methyl-5-thio-D-ribose 1-phosphate. 5'-Methylthioadenosine + Orthophosphate <=> Adenine + S-Methyl-5-thio-D-ribose 1-phosphate (R01402, EC 2.4.2.28). Catalysed by purine-nucleoside/S-methyl-5'-thioadenosine phosphorylase / adenosine deaminase: pgeF (G9X63_07980).
- L-Serine <=> O-Acetyl-L-serine. L-Serine + Acetyl-CoA <=> O-Acetyl-L-serine + CoA (R00586, EC 2.3.1.30). Catalysed by serine O-acetyltransferase: G9X63_03990.
- L-Homoserine => O-Acetyl-L-homoserine. Acetyl-CoA + L-Homoserine <=> CoA + O-Acetyl-L-homoserine (R01776, EC 2.3.1.31). Catalysed by homoserine O-acetyltransferase/O-succinyltransferase: metX.
- O-Acetyl-L-homoserine => L-Homocysteine. O-Acetyl-L-homoserine + Thiosulfate + Thioredoxin + H+ <=> L-Homocysteine + Sulfite + Thioredoxin disulfide + Acetate (R02026). Catalysed by cystathionine gamma-synthase: G9X63_04070.
- O-Acetyl-L-homoserine => L-Cystathionine. O-Acetyl-L-homoserine + L-Cysteine <=> L-Cystathionine + Acetate (R03217, EC 2.5.1.48). Catalysed by cystathionine gamma-synthase: G9X63_04070.
- O-Succinyl-L-homoserine => 2-Oxobutanoate. O-Succinyl-L-homoserine + H2O <=> 2-Oxobutanoate + Succinate + Ammonia (R00999, EC 2.5.1.48). Catalysed by cystathionine gamma-synthase: G9X63_04070.
- 2-Oxobutanoate <=> (S)-2-Aminobutanoate. (S)-2-Aminobutanoate + 2-Oxoglutarate <=> 2-Oxobutanoate + L-Glutamate (R10991, EC 2.6.1.42). Catalysed by branched-chain amino acid aminotransferase: G9X63_00940.
- O-Succinyl-L-homoserine => L-Homocysteine. O-Succinyl-L-homoserine + Hydrogen sulfide <=> L-Homocysteine + Succinate (R01288, EC 2.5.1.48, 2.5.1.-). Catalysed by cystathionine gamma-synthase: G9X63_04070; O-succinylhomoserine sulfhydrylase: G9X63_08870.
- 3-Sulfino-L-alanine => 3-Sulfinylpyruvate. 3-Sulfino-L-alanine + 2-Oxoglutarate <=> 3-Sulfinylpyruvate + L-Glutamate (R02619, EC 2.6.1.1). Catalysed by aspartate aminotransferase: G9X63_01750.
- L-Cysteine <=> Mercaptopyruvate. L-Cysteine + 2-Oxoglutarate <=> Mercaptopyruvate + Glutamate (R00896, EC 2.6.1.1). Catalysed by aspartate aminotransferase: G9X63_01750.
- L-Cysteate <=> 3-Sulfopyruvate. L-Cysteate + 2-Oxoglutarate <=> 3-Sulfopyruvate + L-Glutamate (R02433, EC 2.6.1.1). Catalysed by aspartate aminotransferase: G9X63_01750.
- O-Phospho-L-serine <=> 3-Phosphonooxypyruvate. O-Phospho-L-serine + 2-Oxoglutarate <=> 3-Phosphonooxypyruvate + L-Glutamate (R04173, EC 2.6.1.52). Catalysed by phosphoserine aminotransferase: serC (G9X63_04570), G9X63_02185.
- 3-Phosphonooxypyruvate <=> 3-Phospho-D-glycerate. 3-Phospho-D-glycerate + NAD+ <=> 3-Phosphonooxypyruvate + NADH + H+ (R01513, EC 1.1.1.95). Catalysed by D-3-phosphoglycerate dehydrogenase / 2-oxoglutarate reductase: serA (G9X63_02180), G9X63_08930.
- 1-Aminocyclopropane-1-carboxylate => 2-Oxobutanoate. 1-Aminocyclopropane-1-carboxylate + H2O <=> 2-Oxobutanoate + Ammonia (R00997, EC 3.5.99.7). Catalysed by 1-aminocyclopropane-1-carboxylate deaminase: G9X63_10505.
- O-Acetyl-L-serine => S-Sulfo-L-cysteine. O-Acetyl-L-serine + Thiosulfate <=> S-Sulfo-L-cysteine + Acetate (R03132, EC 2.5.1.144). Catalysed by S-sulfo-L-cysteine synthase (O-acetyl-L-serine-dependent): cysM (G9X63_03995).
- L-Methionine S-oxide => L-Methionine. L-Methionine + Thioredoxin disulfide + H2O <=> L-Methionine S-oxide + Thioredoxin (R02025, EC 1.8.4.14). Catalysed by L-methionine (R)-S-oxide reductase: G9X63_01625.
- (2R)-3-Sulfolactate <=> 3-Sulfopyruvate. (2R)-3-Sulfolactate + NAD+ <=> 3-Sulfopyruvate + NADH + H+ (R07136, EC 1.1.1.37). Catalysed by malate dehydrogenase: mdh (G9X63_10960).

Compounds on the reference map, across all species:
S-Adenosyl-L-methionine; S-Adenosyl-L-homocysteine; Pyruvate; L-Alanine; L-Aspartate; Glutathione; Sulfate; L-Serine; L-Methionine; Sulfite; L-Cysteine; 2-Oxobutanoate; L-Homocysteine; 5'-Methylthioadenosine; 3-Phospho-D-glycerate; L-Homoserine; Hydrogen sulfide; Methanethiol; L-Aspartate 4-semialdehyde; L-Cystine; L-Cysteate; 3-Sulfino-L-alanine; D-Cysteine; Mercaptopyruvate; O-Acetyl-L-serine; O-Phospho-L-serine; O-Acetyl-L-homoserine; O-Succinyl-L-homoserine; S-Adenosylmethioninamine; 4-Methylthio-2-oxobutanoic acid; 1-Aminocyclopropane-1-carboxylate; L-Homocystine; Thiocysteine; Dehydroalanine; L-Cystathionine; (S)-2-Aminobutanoate; L-Methionine S-oxide; 4-Phospho-L-aspartate; 5-Methylthio-D-ribose; N-Formylmethionine; 3-Phosphonooxypyruvate; S-Inosyl-L-homocysteine; S-Ribosyl-L-homocysteine; S-Methyl-5-thio-D-ribose 1-phosphate; S-Methyl-5-thio-D-ribulose 1-phosphate; Nicotianamine; Aminoacyl-L-methionine; S-Glutathionyl-L-cysteine; 3-Sulfinylpyruvate; 3-Sulfopyruvate; 3-Mercaptolactate; S-Sulfo-L-cysteine; Ethylene; 3-(Methylthio)propanoate; Sulfur dioxide; 1-Deoxy-D-xylulose 5-phosphate; HSO3-; (S)-3-Sulfolactate; (2R)-3-Sulfolactate; 1,2-Dihydroxy-5-(methylthio)pent-1-en-3-one; 2,3-Diketo-5-methylthiopentyl-1-phosphate; 2-Hydroxy-3-keto-5-methylthiopentenyl-1-phosphate; N-Acyl-L-homoserine lactone; 5'-S-Methyl-5'-thioinosine; gamma-L-Glutamyl-L-2-aminobutyrate; Ophthalmate; S-Methyl-1-thio-D-xylulose 5-phosphate

Related pathways:
- Glycolysis / Gluconeogenesis; Alanine, aspartate and glutamate metabolism; Glycine, serine and threonine metabolism; Valine, leucine and isoleucine biosynthesis; Taurine and hypotaurine metabolism; Glutathione metabolism; Pyruvate metabolism; Propanoate metabolism; Pantothenate and CoA biosynthesis; Terpenoid backbone biosynthesis; Sulfur metabolism
